Organism: Anthoceros agrestis
Source: MapMan bin assignment (PLAZA 5.0)

Regulator (1):
AagrBONN_evm.TU.Sc2ySwM_368.2425

MapMan bin: Cell cycle organisation > mitosis and meiosis > meiotic recombination > meiotic exit
Identifier: 13.3.5.6
Parent bin: Cell cycle organisation > mitosis and meiosis > meiotic recombination
Child terms with annotated genes: Cell cycle organisation > mitosis and meiosis > meiotic recombination > meiotic exit > meiotic exit regulator (MS5/TDM1) (1)
